Glycine biosynthesis in Longibaculum muris

Class: Amino-acid biosynthesis. Proteins placed by automatic annotation (unreviewed entries).

Sub-pathway: glycine from L-serine
Step 1 of 1: glycine hydroxymethyltransferase (EC 2.1.2.1). Genes: glyA (EDD60_11746, A0A4R3YR21)
  (6R)-5,10-methylene-5,6,7,8-tetrahydrofolate + glycine + H2O = (6S)-5,6,7,8-tetrahydrofolate + L-serine [RHEA:15481]
